EMBL GEMs Streptomyces atroolivaceus NRRL ISP 5137: Murein Biosynthesis
Organism: Streptomyces atroolivaceus NRRL ISP 5137
11 reactions and 7 genes.
The model file names no subsystems; reactions are grouped by the subsystem or pathway that their identifiers have in BiGG, VMH, KEGG or MetaCyc, so a group may be only a fragment of its pathway.

1. N-Acetylneuraminate pyruvate-lyase, EC 2.5.1.56
   N-Acetyl-D-mannosamine + H2O + Phosphoenolpyruvate → N-Acetylneuraminate + Phosphate  (cytosol)
   Genes: ACWM3M_RS13075

2. Murein D,D-carboxypeptidase (murein5p3p) (periplasm), EC 3.4.16.4
   H2O + Two linked disacharide pentapeptide and tripeptide murein units (uncrosslinked, middle of chain) → D-Alanine + Two linked disacharide tetrapeptide and tripeptide murein units (uncrosslinked, middle of chain)  (periplasm)
   Genes: dacB or ACWM3M_RS17745 or WP_033301543.1

3. Murein polymerizing transglycosylase
   2 Undecaprenyl-diphospho-N-acetylmuramoyl-(N-acetylglucosamine)-L-ala-D-glu-meso-2,6-diaminopimeloyl-D-ala-D-ala [cytosol] → 2 H+ [cytosol] + 2 Undecaprenyl diphosphate [cytosol] + Two linked disacharide pentapeptide murein units (uncrosslinked, middle of chain) [periplasm]
   Genes: ACWM3M_RS18555 or ACWM3M_RS25735

4. Murein crosslinking transpeptidase 1A:(A2pm->D-ala) (periplasm)
   Two linked disacharide pentapeptide murein units (uncrosslinked, middle of chain) → D-Alanine + Two disacharide linked murein units, pentapeptide crosslinked tetrapeptide (A2pm->D-ala) (middle of chain)  (periplasm)
   Genes: mrdA

5. Murein D,D-carboxypeptidase (murein5px4p) (periplasm), EC 3.4.16.4
   H2O + Two disacharide linked murein units, pentapeptide crosslinked tetrapeptide (A2pm->D-ala) (middle of chain) → D-Alanine + Two disacharide linked murein units, tetrapeptide corsslinked tetrapeptide (A2pm->D-ala) (middle of chain)  (periplasm)
   Genes: dacB or ACWM3M_RS17745 or WP_033301543.1

6. Murein crosslinking transpeptidase 1B:(A2pm->A2pm) (periplasm)
   Two linked disacharide pentapeptide murein units (uncrosslinked, middle of chain) → D-Alanyl-D-alanine + Two disacharide linked murein units, pentapeptide corsslinked tripeptide (A2pm->A2pm) (middle of chain)  (periplasm)
   Genes: mrdA

7. Murein D,D-carboxypeptidase (murein5p5p) (periplasm), EC 3.4.16.4
   H2O + Two linked disacharide pentapeptide murein units (uncrosslinked, middle of chain) → D-Alanine + Two linked disacharide pentapeptide and tetrapeptide murein units (uncrosslinked, middle of chain)  (periplasm)
   Genes: dacB or ACWM3M_RS17745 or WP_033301543.1

8. Murein D,D-carboxypeptidase (murein5p4p) (periplasm), EC 3.4.16.4
   H2O + Two linked disacharide pentapeptide and tetrapeptide murein units (uncrosslinked, middle of chain) → D-Alanine + Two linked disacharide tetrapeptide murein units (uncrosslinked, middle of chain)  (periplasm)
   Genes: dacB or ACWM3M_RS17745 or WP_033301543.1

9. Murein polymerizing transglycosylase 2 (three linked units)
   Undecaprenyl-diphospho-N-acetylmuramoyl-(N-acetylglucosamine)-L-ala-D-glu-meso-2,6-diaminopimeloyl-D-ala-D-ala [cytosol] + Two linked disacharide pentapeptide murein units (uncrosslinked, middle of chain) [periplasm] → H+ [cytosol] + Undecaprenyl diphosphate [cytosol] + Three linked disacharide pentapeptide murein units (uncrosslinked, middle of chain) [periplasm]

10. Murein crosslinking transpeptidase 1A:(A2pm->D-ala) (periplasm)
   Three linked disacharide pentapeptide murein units (uncrosslinked, middle of chain) → 2 D-Alanine + Three disacharide linked murein units (pentapeptide crosslinked tetrapeptide (A2pm->D-ala) tetrapeptide corsslinked tetrapeptide (A2pm->D-ala)) (middle of chain)  (periplasm)
   Genes: mrdA

11. Murein D,D-carboxypeptidase (murein5px4px4p) (periplasm), EC 3.4.16.4
   H2O + Three disacharide linked murein units (pentapeptide crosslinked tetrapeptide (A2pm->D-ala) tetrapeptide corsslinked tetrapeptide (A2pm->D-ala)) (middle of chain) → D-Alanine + Three disacharide linked murein units (tetrapeptide crosslinked tetrapeptide (A2pm->D-ala) & tetrapeptide corsslinked tetrapeptide (A2pm->D-ala)) (middle of chain)  (periplasm)
   Genes: dacB or ACWM3M_RS17745 or WP_033301543.1

Genes: ACWM3M_RS13075, mrdA, dacB, ACWM3M_RS17745, WP_033301543.1, ACWM3M_RS18555, ACWM3M_RS25735